L-leucine degradation in Ancylostoma ceylanicum

Class: Amino-acid degradation. Proteins placed by automatic annotation (unreviewed entries).

Sub-pathway: (S)-3-hydroxy-3-methylglutaryl-CoA from 3-isovaleryl-CoA
Step 2 of 3: methylcrotonoyl-CoA carboxylase (EC 6.4.1.4). Genes: Acey_s0361.g3479 (Y032_0361g3479, A0A016RVF9), ANCCEY_01092 (A0A0D6MAY7)
  3-methylbut-2-enoyl-CoA + hydrogencarbonate + ATP = 3-methyl-(2E)-glutaconyl-CoA + ADP + phosphate + H(+) [RHEA:13589]
